MapMan bin: Protein homeostasis > ubiquitin-proteasome system > ubiquitin-fold protein conjugation > UFM conjugation > UFM-activating E1 protein
Species: Cenchrus purpureus
Database: MapMan bin assignment (PLAZA 5.0)
Identifier: 19.2.2.6.2
Parent bin: Protein homeostasis > ubiquitin-proteasome system > ubiquitin-fold protein conjugation > UFM conjugation

Genes assigned to this bin (2):
- GWHGAORA023777
- GWHGAORA059200
